A KEGG organism pathway
Organism: Xylanimonas cellulosilytica (Prokaryotes > Bacteria > Actinomycetota > Xylanimonas)
Derived from the reference map by orthology, which does not show that the pathway is active here.

Reaction sequence 1 (genes listed for only part of it):
Step 1: Chorismate <=> Isochorismate (R01717, EC 5.4.4.2). Catalysed by menaquinone-specific isochorismate synthase: Xcel_0466.
Step 2: Isochorismate => 2-Succinyl-5-enolpyruvyl-6-hydroxy-3-cyclohexene-1-carboxylate. Isochorismate + 2-Oxoglutarate <=> 2-Succinyl-5-enolpyruvyl-6-hydroxy-3-cyclohexene-1-carboxylate + CO2 (R08165, EC 2.2.1.9). Catalysed by 2-succinyl-5-enolpyruvyl-6-hydroxy-3-cyclohexene-1-carboxylate synthase: Xcel_0458.
Step 3: 2-Succinyl-5-enolpyruvyl-6-hydroxy-3-cyclohexene-1-carboxylate => (1R,6R)-6-Hydroxy-2-succinylcyclohexa-2,4-diene-1-carboxylate. Reaction R08166. No gene is listed for this step.
Step 4: (1R,6R)-6-Hydroxy-2-succinylcyclohexa-2,4-diene-1-carboxylate => 2-Succinylbenzoate. 2-Succinylbenzoate + H2O <=> (1R,6R)-6-Hydroxy-2-succinylcyclohexa-2,4-diene-1-carboxylate (R04031, EC 4.2.1.113). Catalysed by o-succinylbenzoate synthase: Xcel_0457.
Step 5: 2-Succinylbenzoate => 2-Succinylbenzoyl-CoA. ATP + 2-Succinylbenzoate + CoA <=> AMP + Diphosphate + 2-Succinylbenzoyl-CoA (R04030, EC 6.2.1.26). Catalysed by o-succinylbenzoate---CoA ligase: Xcel_0451.
Step 6: 2-Succinylbenzoyl-CoA <=> 1,4-Dihydroxy-2-naphthoyl-CoA. 2-Succinylbenzoyl-CoA <=> 1,4-Dihydroxy-2-naphthoyl-CoA + H2O (R07263, EC 4.1.3.36). Catalysed by naphthoate synthase: Xcel_0455.
Step 7: 1,4-Dihydroxy-2-naphthoyl-CoA => 1,4-Dihydroxy-2-naphthoate. Reaction R07262. No gene is listed for this step.
Step 8: 1,4-Dihydroxy-2-naphthoate + all-trans-Polyprenyl diphosphate => Demethylmenaquinol. all-trans-Polyprenyl diphosphate + 1,4-Dihydroxy-2-naphthoate <=> Demethylmenaquinol + Diphosphate + CO2 (R10757, EC 2.5.1.74). Catalysed by 1,4-dihydroxy-2-naphthoate polyprenyltransferase: Xcel_0450.
Step 9: Demethylmenaquinol => Menaquinol. Demethylmenaquinol + S-Adenosyl-L-methionine <=> Menaquinol + S-Adenosyl-L-homocysteine (R09736, EC 2.1.1.163). Catalysed by demethylmenaquinone methyltransferase / 2-methoxy-6-polyprenyl-1,4-benzoquinol methylase: Xcel_0467.

Further reactions:
- 2-Methoxy-6-all-trans-polyprenyl-1,4-benzoquinol => 5-Methoxy-2-methyl-3-(all-trans-polyprenyl)benzene-1,4-diol. S-Adenosyl-L-methionine + 2-Methoxy-6-all-trans-polyprenyl-1,4-benzoquinol <=> S-Adenosyl-L-homocysteine + 5-Methoxy-2-methyl-3-(all-trans-polyprenyl)benzene-1,4-diol (R09737, EC 2.1.1.201). Catalysed by demethylmenaquinone methyltransferase / 2-methoxy-6-polyprenyl-1,4-benzoquinol methylase: Xcel_0467.
- Phylloquinone => Phylloquinol. Phylloquinone + NADH + H+ <=> Phylloquinol + NAD+ (R03816, EC 1.6.5.2). Catalysed by NAD(P)H dehydrogenase (quinone): Xcel_0033.
- Menaquinone => Menaquinol. Menaquinone + H+ + NADH <=> Menaquinol + NAD+ (R02964, EC 1.6.5.2). Catalysed by NAD(P)H dehydrogenase (quinone): Xcel_0033.
- 2-Polyprenyl-6-methoxy-1,4-benzoquinone + S-Adenosyl-L-methionine <=> 2-Polyprenyl-3-methyl-6-methoxy-1,4-benzoquinone + S-Adenosyl-L-homocysteine (R08774). Catalysed by demethylmenaquinone methyltransferase / 2-methoxy-6-polyprenyl-1,4-benzoquinol methylase: Xcel_0467.

The pathway described above: Ubiquinone and other terpenoid-quinone biosynthesis - Xylanimonas cellulosilytica
KEGG pathway xce00130
Class: Metabolism > Metabolism of cofactors and vitamins

Ubiquinone (UQ), also called coenzyme Q, and plastoquinone (PQ) are electron carriers in oxidative phosphorylation and photosynthesis, respectively. The quinoid nucleus of ubiquinone is derived from the shikimate pathway; 4-hydroxybenzoate is directly formed from chorismate in bacteria, while it can be formed from either chorismate or tyrosine in yeast. The following biosynthesis of terpenoid moiety involves reactions of prenylation, decarboxylation, and three hydroxylations alternating with three methylations. The order of these reactions are somewhat different between bacteria and yeast. Phylloquinone (vitamin K1), menaquinone (vitamin K2), and tocopherol (vitamin E) are fat-soluble vitamins. Phylloquinone is a compound present in all photosynthetic plants serving as a cofactor for photosystem I-mediated electron transport. Menaquinone is an obligatory component of the electron-transfer pathway in bacteria.
